Xanthomonas graminis pv. graminis ART-Xtg29
===========================================

Carbohydrate-active enzymes of this genome, by CAZy family (locus or protein name [GenBank protein]).
Taxonomy ID: 134874
Lineage: cellular organisms; Bacteria; Pseudomonadati; Pseudomonadota; Gammaproteobacteria; Lysobacterales; Lysobacteraceae; Xanthomonas; Xanthomonas translucens group; Xanthomonas graminis
Glycoside Hydrolases (GH) in 73 proteins; GlycosylTransferases (GT) in 39 proteins; Polysaccharide Lyases (PL) in 2 proteins; Carbohydrate Esterases (CE) in 5 proteins; Carbohydrate-Binding Modules (CBM) in 13 proteins

GH2 (3): KM433_14090 [WIH15045.1]; KM433_07240 [WIH17831.1]; KM433_16965 [WIH15480.1]
GH3 (6): KM433_19515 [WIH18125.1]; KM433_09490 [WIH17465.1]; KM433_07090 (NagZ) [WIH17091.1]; KM433_11925 [WIH14716.1]; KM433_14095 [WIH15046.1]; KM433_17630 [WIH15579.1]
GH5 (3): KM433_18530 [WIH15702.1]; KM433_18525 [WIH15701.1]; KM433_00815 (fragment) [WIH16147.1]
GH5+CBM2 (1): KM433_01680 [WIH16265.1]
GH6 (1): KM433_16235 [WIH15367.1]
GH9 (1): KM433_13330 [WIH14938.1]
GH10 (2): KM433_19330 [WIH15823.1]; KM433_19320 [WIH15821.1]
GH12 (1): KM433_16740 [WIH15449.1]
GH13 (3): KM433_16635 [WIH15431.1]; KM433_02965 (TreS) [WIH16465.1]; KM433_03225 (TreY) [WIH16496.1]
GH15 (2): KM433_05870 [WIH16903.1]; KM433_00135 [WIH16049.1]
GH18 (1): KM433_14080 [WIH15044.1]
GH20 (1): KM433_14085 [WIH17992.1]
GH23 (2): KM433_16910 [WIH15472.1]; KM433_12445 [WIH14794.1]
GH23+CBM50 (1): KM433_14480 [WIH15111.1]
GH27 (1): KM433_13435 [WIH14958.1]
GH28 (2): KM433_13210 [WIH14917.1]; KM433_17170 [WIH15511.1]
GH29 (1): KM433_06985 [WIH17824.1]
GH30 (1): KM433_07235 [WIH17830.1]
GH31 (2): KM433_09385 [WIH17880.1]; KM433_10610 [WIH17912.1]
GH33 (1): KM433_14600 [WIH15126.1]
GH35 (1): KM433_13540 [WIH17972.1]
GH37 (1): KM433_01670 (TreA) [WIH16263.1]
GH42 (1): KM433_19405 [WIH15834.1]
GH43 (2): KM433_13485 [WIH14965.1]; KM433_19300 [WIH15817.1]
GH43+CBM91 (2): KM433_19520 [WIH18126.1]; KM433_18175 [WIH15660.1]
GH51 (1): KM433_06890 [WIH17822.1]
GH67 (1): KM433_19535 [WIH15852.1]
GH77 (1): KM433_03230 (MalQ) [WIH16497.1]
GH84 (1): KM433_02650 [WIH16407.1]
GH92 (1): KM433_02950 (fragment) [WIH16462.1]
GH94 (1): KM433_00905 [WIH17643.1]
GH95 (1): KM433_09390 [WIH17881.1]
GH97 (1): KM433_06860 [WIH17052.1]
GH98+CBM35 (1): KM433_04385 [WIH16676.1]
GH103 (3): KM433_18600 [WIH18101.1]; KM433_09590 [WIH17888.1]; KM433_17165 (MltB) [WIH15510.1]
GH108 (1): KM433_10050 [WIH17554.1]
GH113 (1): KM433_03955 [WIH17741.1]
GH121 (1): KM433_13490 [WIH17970.1]
GH127 (1): KM433_08280 [WIH17276.1]
GH144 (1): KM433_08675 [WIH17335.1]
GH146 (2): KM433_13440 [WIH14959.1]; KM433_06855 [WIH17051.1]
GH186 (1): KM433_20645 [WIH16020.1]
GH189+GH94 (1): KM433_14850 [WIH18014.1]
GHnc (3): KM433_06805 [WIH17042.1]; KM433_15270 (MltG) [WIH15223.1]; KM433_17160 [WIH15509.1]
GHnc+GH13 (1): KM433_02960 [WIH16464.1]
GT1 (1): KM433_17955 [WIH15627.1]
GT2 (10): KM433_03525 [WIH17731.1]; KM433_00445 [WIH16091.1]; KM433_01815 [WIH16283.1]; KM433_13830 [WIH15009.1]; KM433_02890 [WIH16450.1]; KM433_00180 [WIH16056.1]; KM433_03265 (MdoH) [WIH16500.1]; KM433_14820 [WIH15159.1]; KM433_03920 [WIH16600.1]; KM433_11005 [WIH14577.1]
GT2+GT2 (1): KM433_03530 [WIH16535.1]
GT2+GTnc (1): KM433_14655 [WIH15134.1]
GT4 (6): KM433_15670 [WIH15280.1]; KM433_16485 [WIH15406.1]; KM433_12195 [WIH14759.1]; KM433_10965 [WIH14570.1]; KM433_05545 [WIH16858.1]; KM433_10970 [WIH17917.1]
GT5 (1): KM433_03245 (GlgA) [WIH16498.1]
GT9 (1): KM433_15480 [WIH15255.1]
GT19 (1): KM433_12855 (LpxB) [WIH17959.1]
GT20 (1): KM433_05865 (OtsA) [WIH16902.1]
GT26 (1): KM433_12170 [WIH14754.1]
GT30 (1): KM433_16470 (WaaA) [WIH15403.1]
GT41 (1): KM433_16225 [WIH15365.1]
GT51 (4): KM433_05095 [WIH16788.1]; KM433_14650 (MrcB) [WIH15133.1]; KM433_15105 (PbpC) [WIH15198.1]; KM433_13835 (MtgA) [WIH15010.1]
GT70 (1): KM433_12180 (fragment) [WIH14756.1]
GT94 (1): KM433_12190 [WIH14758.1]
GT119 (2): KM433_17180 (RodA) [WIH15513.1]; KM433_04215 (FtsW) [WIH16649.1]
GT121 (2): KM433_02885 [WIH16449.1]; KM433_16480 [WIH15405.1]
GTnc (2): KM433_03885 [WIH16595.1]; KM433_02880 [WIH16448.1]
PL1 (1): KM433_13575 [WIH14974.1]
PL4 (1): KM433_16735 [WIH15448.1]
CE4 (1): KM433_05390 (PuuE) [WIH16833.1]
CE8 (1): KM433_13205 [WIH17967.1]
CE9 (1): KM433_16930 (NagA) [WIH15475.1]
CE11 (1): KM433_04250 [WIH16654.1]
CE20 (1): KM433_19530 [WIH15851.1]
CBM13+CBM13 (1): KM433_06100 [WIH17796.1]
CBM48+GH13 (3): KM433_03215 (GlgX) [WIH16494.1]; KM433_02970 (GlgB) [WIH16466.1]; KM433_03235 (TreZ) [WIH17716.1]
CBM50 (3): KM433_09180 [WIH17417.1]; KM433_02855 [WIH16443.1]; KM433_17455 [WIH15554.1]
CBM63 (1): KM433_16975 [WIH15482.1]